Organism: Setaria italica
Source: SetariaCyc table of 20230103 (computationally predicted pathway/genome database)

Steps:
1. ent-cassa-12,15-diene + a reduced [NADPH-hemoprotein reductase] + dioxygen => ent-cassa-12,15-dien-2β-ol + an oxidized [NADPH-hemoprotein reductase] + H2O
   enzyme: enzyme, encoded by Seita.5G459000, Seita.9G241000, Seita.9G241100, Seita.9G241200, Seita.1G155300, Seita.7G278800, Seita.8G069000, Seita.8G068000, Seita.8G068800
2. ent-cassa-12,15-dien-2β-ol + a reduced [NADPH-hemoprotein reductase] + dioxygen => ent-cassa-12,15-dien-2β,3β-diol + an oxidized [NADPH-hemoprotein reductase] + H2O
   no enzyme is linked to this step in the database
3. ent-cassa-12,15-dien-2β,3β-diol + a reduced [NADPH-hemoprotein reductase] + dioxygen => ent-3β-hydroxycassa-12,15-dien-2-one + an oxidized [NADPH-hemoprotein reductase] + 2 H2O
   no enzyme is linked to this step in the database
4. ent-cassa-12,15-dien-2β-ol + a reduced [NADPH-hemoprotein reductase] + dioxygen => ent-cassa-12,15-dien-2-one + an oxidized [NADPH-hemoprotein reductase] + 2 H2O
   enzyme: enzyme, encoded by Seita.5G459000, Seita.9G241000, Seita.9G241100, Seita.9G241200, Seita.1G155300, Seita.7G278800, Seita.8G069000, Seita.8G068000, Seita.8G068800
   follows step 1
5. ent-cassa-12,15-dien-2-one + a reduced [NADPH-hemoprotein reductase] + dioxygen => ent-3β-hydroxycassa-12,15-dien-2-one + an oxidized [NADPH-hemoprotein reductase] + H2O
   enzyme: enzyme, encoded by Seita.5G459000, Seita.9G241000, Seita.9G241100, Seita.9G241200, Seita.1G155300, Seita.7G278800, Seita.8G069000, Seita.8G068000, Seita.8G068800
6. ent-3β-hydroxycassa-12,15-dien-2-one + dioxygen + a reduced [NADPH-hemoprotein reductase] => ent-cassa-12,15-diene-2β,3β-diol-11-one + H2O + an oxidized [NADPH-hemoprotein reductase] (EC 1.14.14.-)
   no enzyme is linked to this step in the database
   follows step 3
7. ent-cassa-12,15-diene + a reduced [NADPH-hemoprotein reductase] + dioxygen => ent-cassa-12,15-dien-3β-ol + an oxidized [NADPH-hemoprotein reductase] + H2O (EC 1.14.14.-)
   no enzyme is linked to this step in the database
8. ent-cassa-12,15-dien-3β-ol + 2 dioxygen + 2 reduced [NADPH-hemoprotein reductase] => ent-3β-hydroxy-cassa-12,15-diene-11-one + 3 H2O + 2 oxidized [NADPH-hemoprotein reductase] (EC 1.14.14.-)
   no enzyme is linked to this step in the database
9. ent-cassa-12,15-diene + dioxygen + a reduced [NADPH-hemoprotein reductase] => ent-11β-hydroxy-ent-cassa-12,15-diene + H2O + an oxidized [NADPH-hemoprotein reductase] (EC 1.14.14.112)
   enzyme: ent-cassadiene 11α-hydroxylase, encoded by Seita.6G176700
10. ent-11β-hydroxy-ent-cassa-12,15-diene => ent-3β-hydroxy-cassa-12,15-diene-11-one
   no enzyme is linked to this step in the database
11. ent-3β-hydroxy-cassa-12,15-diene-11-one + a reduced [NADPH-hemoprotein reductase] + dioxygen => ent-cassa-12,15-diene-2β,3β-diol-11-one + an oxidized [NADPH-hemoprotein reductase] + H2O (EC 1.14.14.-)
   enzyme: 3β-hydroxy-12,15-cassadiene-11-one 2-hydroxylase, encoded by Seita.5G459000, Seita.9G241000, Seita.9G241100, Seita.9G241200, Seita.1G155300, Seita.7G278800, Seita.8G069000, Seita.8G068000, Seita.8G068800
   follows step 8

Genes (10): Seita.5G459000, Seita.9G241000, Seita.9G241100, Seita.9G241200, Seita.1G155300, Seita.7G278800, Seita.8G069000, Seita.8G068000, Seita.8G068800, Seita.6G176700

This is the pathway phytocassanes biosynthesis, shared reactions

Identifier: PWY-7484
Pathway class: Diterpenoid Biosynthesis; Terpenoid Phytoalexin Biosynthesis
Linked pathways: ent-3β-hydroxy-cassa-12,15-diene-11-one -> phytocassanes C,E; ent-cassa-12,15-diene-2β,3β-diol-11-one -> phytocassanes A,B,D; ent-cassa-12,15-diene -> diterpene phytoalexins precursors biosynthesis
Expected taxonomic range: Magnoliopsida
Expected taxonomic range: Magnoliopsida
References: PMID 16956633, 20921179, 18216259, 19662496, 17634747, 15341631, 15542489, 17141283, 17480080, 19825834, 22215681, 23795884, 21985968

Summary (from the reference record of this pathway):
Phytocassanes constitute one of the diterpenoid phytoalexin subclasses found in rice (Oryza sativa) which are induced upon infection with pathogen fungi and inhibit its spore germination. There are five phytocassanes known to date, phytocassane A, phytocassane B, phytocassane C, phytocassane D and phytocassane E which only differ in the number and position of hydroxyl and keto-groups in the A-ring. The hydroxylation of C1 present in phytocassane B, phytocassane C and phytocassane E has been shown to be a key functional moiety associated with antifungal activity. Rice, which belongs to the most important food plants in the world and provides the staple food for half of the world's population has been intensively studied to elucidate and improve the existing defense system against phytopathogen attacks diminishing the crop yield of this vital human food resource [PMID 16956633]. Like all the other subclasses of phytoalexins found in rice (see momilactone A biosynthesis, oryzalexin D and E biosynthesis, oryzalexin A, B, and C biosynthesis and oryzalide A biosynthesis) phytocassanes originate from geranylgeranyl diphosphate formed via the MEP-pathway (see superpathway of geranylgeranyl diphosphate biosynthesis II (via MEP)) [PMID 17634747]. A pair of cyclyzation and rearrangements catalyzed by copalyl/labdadienyl diphosphate synthases (CPS) [PMID 15341631, 15542489] and kaurene synthase like (KSL) proteins (see diterpene phytoalexins precursors biosynthesis) [PMID 17141283] convert geranylgeranyl diphosphate to ent-cassa-12,15-diene, the precursor for the biosynthesis of all phytocassanes. Oryza sativa has become the focal plant in the emerging theme of genetic clusters [PMID 20921179] which have been reported to be common amongst microbes [PMID 18216259] but are rather rare in plants [PMID 19662496]. The formation of the rice diterpenoid phytocassanes (this pathway) originates from the biosynthetic gene cluster on chromosome 4, with another cluster for phytoalexin and allelochemical biosynthesis existing on chromosome 2 [PMID 19662496]. The phytocassanes biosynthesis, shared reactions has only been partially elucidated and the pathway may proceed via different routes which remain to be verified. Most of the enzymes characterized in rice and involved in the biosynthesis of the various diterpenoid phytoalexins have been codon optimized, N-terminally modified for bacterial expression using and introduced to an modular metabolic engineered system in E. coli [PMID 17480080]. The cytochrome P450 dependent diterpene olefin hydroxylase encoded by KOL4 (also referred to as CYP701A8) was shown to hydroxylate the C3α-position of ent-cassa-12,15-diene to form 3α-hydroxy-ent-cassadiene [PMID 22247270, 23795884]. However, the route towards the important intermediate 3β-hydroxy-12,15-cassadiene-11-one, probably the branch point towards phytocassane C and phytocassane E, may also proceed via ent-11β-hydroxycassa-12,15-diene which is formed through the C11β-hydroxylation of ent-cassa-12,15-diene catalyzed by ent-cassadiene 11α-hydroxylase [PMID 19825834] and the multifunctional cytochrome P450 dependent monooxygenase CYP76M8 which also carries out that reaction [PMID 22215681, 23795884]. Yet another route appears possible through the enzymatic action of ent-cassadiene-C2-hydroxylase which yields 2α-hydroxy-ent-cassadiene from ent-cassa-12,15-diene in vitro, hence realizing the hydroxylation at C2 which can be found in another key intermediate of phytocassane biosynthesis, i.e. 2β,3β-dihydroxy-12,15-cassadiene-11-one [PMID 21985968] but the C2 hydroxylation may also appear at a later step in the biosynthesis [PMID 16956633]. The latter enzyme also has been demonstrated in vitro to catalyze the C2-hydroxylation of 3β-hydroxy-12,15-cassadiene-11-one forming 2β,3β-dihydroxy-12,15-cassadiene-11-one [PMID 21985968] which is considered the intermediate from which the biosynthesis towards phytocassane A, phytocassane B and phytocassane D proceeds.
